Phosphatidylinositol phosphate biosynthesis in Pandion haliaetus

Class: Phospholipid metabolism. Proteins placed by automatic annotation (unreviewed entries).

Member: phosphatidylinositol-4,5-bisphosphate 3-kinase (EC 2.7.1.153); phosphatidylinositol 3-kinase (EC 2.7.1.137). Genes: Pik3cd (PANHAL_R08224, A0A7L2X174)
  a 1,2-diacyl-sn-glycero-3-phospho-(1D-myo-inositol-4,5-bisphosphate) + ATP = a 1,2-diacyl-sn-glycero-3-phospho-(1D-myo-inositol-3,4,5-trisphosphate) + ADP + H(+) [RHEA:21292]
  a 1,2-diacyl-sn-glycero-3-phospho-(1D-myo-inositol) + ATP = a 1,2-diacyl-sn-glycero-3-phospho-(1D-myo-inositol-3-phosphate) + ADP + H(+) [RHEA:12709]
  1-octadecanoyl-2-(5Z,8Z,11Z,14Z)-eicosatetraenoyl-sn-glycero-3-phospho-1D-myo-inositol 4,5-bisphosphate + ATP = 1-octadecanoyl-2-(5Z,8Z,11Z,14Z-eicosatetraenoyl)-sn-glycero-3-phospho-(1D-myo-inositol 3,4,5-triphosphate) + ADP + H(+) [RHEA:43396]
Member: phosphatidylinositol-4,5-bisphosphate 3-kinase (EC 2.7.1.153); non-specific serine/threonine protein kinase (EC 2.7.11.1); phosphatidylinositol 3-kinase (EC 2.7.1.137); phosphatidylinositol-4-phosphate 3-kinase (EC 2.7.1.154). Genes: Pik3cg (PANHAL_R03406, A0A7L2WW58)
  a 1,2-diacyl-sn-glycero-3-phospho-(1D-myo-inositol-4,5-bisphosphate) + ATP = a 1,2-diacyl-sn-glycero-3-phospho-(1D-myo-inositol-3,4,5-trisphosphate) + ADP + H(+) [RHEA:21292]
  L-seryl-[protein] + ATP = O-phospho-L-seryl-[protein] + ADP + H(+) [RHEA:17989]
  a 1,2-diacyl-sn-glycero-3-phospho-(1D-myo-inositol) + ATP = a 1,2-diacyl-sn-glycero-3-phospho-(1D-myo-inositol-3-phosphate) + ADP + H(+) [RHEA:12709]
  a 1,2-diacyl-sn-glycero-3-phospho-(1D-myo-inositol 4-phosphate) + ATP = a 1,2-diacyl-sn-glycero-3-phospho-(1D-myo-inositol-3,4-bisphosphate) + ADP + H(+) [RHEA:18373]
